CDP-diacylglycerol biosynthesis in Runella slithyformis DSM 19594

Class: Phospholipid metabolism. Proteins placed by automatic annotation (unreviewed entries).

Sub-pathway: CDP-diacylglycerol from sn-glycerol 3-phosphate
Step 3 of 3: phosphatidate cytidylyltransferase (EC 2.7.7.41). Genes: Runsl_3012 (A0A7U3ZLG5)
  a 1,2-diacyl-sn-glycero-3-phosphate + CTP + H(+) = a CDP-1,2-diacyl-sn-glycerol + diphosphate [RHEA:16229]
